Pathway: Terpenoid backbone biosynthesis - Nocardioides bizhenqiangii
KEGG pathway nbi00900
Organism: Nocardioides bizhenqiangii (Prokaryotes > Bacteria > Actinomycetota > Nocardioides)
Derived from the reference map by orthology, which does not show that the pathway is active here.
Only part of this genome's gene assignments is listed here.
Class: Metabolism > Metabolism of terpenoids and polyketides

C5 isoprenoid biosynthesis, non-mevalonate pathway (module M00096, partly present):
1. D-Glyceraldehyde 3-phosphate + Pyruvate <=> 1-Deoxy-D-xylulose 5-phosphate. Pyruvate + D-Glyceraldehyde 3-phosphate <=> 1-Deoxy-D-xylulose 5-phosphate + CO2 (R05636, EC 2.2.1.7). Catalysed by 1-deoxy-D-xylulose-5-phosphate synthase: dxs (SHK19_13025).
2. 1-Deoxy-D-xylulose 5-phosphate => 2-C-Methyl-D-erythritol 4-phosphate. 2-C-Methyl-D-erythritol 4-phosphate + NADP+ <=> 1-Deoxy-D-xylulose 5-phosphate + NADPH + H+ (R05688, EC 1.1.1.267). Catalysed by 1-deoxy-D-xylulose-5-phosphate reductoisomerase: dxr (SHK19_14375).
3. 2-C-Methyl-D-erythritol 4-phosphate => 4-(Cytidine 5'-diphospho)-2-C-methyl-D-erythritol. 2-C-Methyl-D-erythritol 4-phosphate + CTP <=> 4-(Cytidine 5'-diphospho)-2-C-methyl-D-erythritol + Diphosphate (R05633, EC 2.7.7.60). Catalysed by 2-C-methyl-D-erythritol 4-phosphate cytidylyltransferase: SHK19_18175, SHK19_18180.
4. 4-(Cytidine 5'-diphospho)-2-C-methyl-D-erythritol => 2-Phospho-4-(cytidine 5'-diphospho)-2-C-methyl-D-erythritol. 4-(Cytidine 5'-diphospho)-2-C-methyl-D-erythritol + ATP <=> 2-Phospho-4-(cytidine 5'-diphospho)-2-C-methyl-D-erythritol + ADP (R05634, EC 2.7.1.148). Catalysed by 4-diphosphocytidyl-2-C-methyl-D-erythritol kinase: SHK19_03000.
5. 2-Phospho-4-(cytidine 5'-diphospho)-2-C-methyl-D-erythritol => 2-C-Methyl-D-erythritol 2,4-cyclodiphosphate. 2-Phospho-4-(cytidine 5'-diphospho)-2-C-methyl-D-erythritol <=> 2-C-Methyl-D-erythritol 2,4-cyclodiphosphate + CMP (R05637, EC 4.6.1.12). Catalysed by 2-C-methyl-D-erythritol 2,4-cyclodiphosphate synthase: ispF (SHK19_18160).
6. 2-C-Methyl-D-erythritol 2,4-cyclodiphosphate => 1-Hydroxy-2-methyl-2-butenyl 4-diphosphate. 2-C-Methyl-D-erythritol 2,4-cyclodiphosphate + 2 Reduced ferredoxin <=> 1-Hydroxy-2-methyl-2-butenyl 4-diphosphate + H2O + 2 Oxidized ferredoxin (R08689, EC 1.17.7.1). Catalysed by (E)-4-hydroxy-3-methylbut-2-enyl-diphosphate synthase: ispG (SHK19_14365). Alternatively: 1-Hydroxy-2-methyl-2-butenyl 4-diphosphate + H2O + Oxidized flavodoxin <=> 2-C-Methyl-D-erythritol 2,4-cyclodiphosphate + Reduced flavodoxin (R10859, EC 1.17.7.3). Catalysed by (E)-4-hydroxy-3-methylbut-2-enyl-diphosphate synthase: ispG.
7. 1-Hydroxy-2-methyl-2-butenyl 4-diphosphate => Isopentenyl diphosphate. 1-Hydroxy-2-methyl-2-butenyl 4-diphosphate + 2 Reduced ferredoxin + 2 H+ <=> Isopentenyl diphosphate + 2 Oxidized ferredoxin + H2O (R05884, EC 1.17.7.4). Catalysed by 4-hydroxy-3-methylbut-2-en-1-yl diphosphate reductase: SHK19_04355.
8. Isopentenyl diphosphate <=> Dimethylallyl diphosphate. Reaction R01123.

C10-C20 isoprenoid biosynthesis, bacteria (module M00364, partly present):
1. Dimethylallyl diphosphate + Isopentenyl diphosphate => Geranyl diphosphate. Dimethylallyl diphosphate + Isopentenyl diphosphate <=> Diphosphate + Geranyl diphosphate (R01658, EC 2.5.1.1). Catalysed by geranylgeranyl diphosphate synthase, type I: SHK19_13775.
2. Geranyl diphosphate + Isopentenyl diphosphate => trans,trans-Farnesyl diphosphate. Geranyl diphosphate + Isopentenyl diphosphate <=> Diphosphate + trans,trans-Farnesyl diphosphate (R02003, EC 2.5.1.10). Catalysed by geranylgeranyl diphosphate synthase, type I: SHK19_13775.
3. trans,trans-Farnesyl diphosphate + Isopentenyl diphosphate => Geranylgeranyl diphosphate. trans,trans-Farnesyl diphosphate + Isopentenyl diphosphate <=> Diphosphate + Geranylgeranyl diphosphate (R02061, EC 2.5.1.29). Catalysed by geranylgeranyl diphosphate synthase, type I: SHK19_13775.

Further reactions:
- Acetyl-CoA <=> Acetoacetyl-CoA. 2 Acetyl-CoA <=> CoA + Acetoacetyl-CoA (R00238, EC 2.3.1.9). Catalysed by acetyl-CoA C-acetyltransferase: SHK19_00365, SHK19_05900, SHK19_12290, SHK19_12985, SHK19_14390.
- Geranyl diphosphate + Isopentenyl diphosphate => 2-cis,6-trans-Farnesyl diphosphate. Geranyl diphosphate + Isopentenyl diphosphate <=> 2-cis,6-trans-Farnesyl diphosphate + Diphosphate (R08528, EC 2.5.1.68). Catalysed by short-chain Z-isoprenyl diphosphate synthase: SHK19_05215.
- 1-Hydroxy-2-methyl-2-butenyl 4-diphosphate => Dimethylallyl diphosphate. Dimethylallyl diphosphate + 2 Oxidized ferredoxin + H2O <=> 1-Hydroxy-2-methyl-2-butenyl 4-diphosphate + 2 Reduced ferredoxin + 2 H+ (R08210, EC 1.17.7.4). Catalysed by 4-hydroxy-3-methylbut-2-en-1-yl diphosphate reductase: SHK19_04355.
- trans,trans-Farnesyl diphosphate => di-trans,poly-cis-Undecaprenyl diphosphate. trans,trans-Farnesyl diphosphate + 8 Isopentenyl diphosphate <=> di-trans,poly-cis-Undecaprenyl diphosphate + 8 Diphosphate (R06447, EC 2.5.1.31). Catalysed by undecaprenyl diphosphate synthase: SHK19_08370.
